A KEGG organism pathway
Organism: Mycolicibacillus koreensis (Prokaryotes > Bacteria > Actinomycetota > Mycolicibacillus)
Derived from the reference map by orthology, which does not show that the pathway is active here.

Genes:
* ku (MKOR_38750): non-homologous end joining protein Ku [K10979]
* ligD (MKOR_38770): multifunctional non-homologous end joining protein LigD [K01971; EC 6.5.1.1]

This pathway is Non-homologous end-joining - Mycolicibacillus koreensis.
KEGG pathway mkr03450
Class: Genetic Information Processing > Replication and repair
